Organism: Coffea canephora
Source: MapMan bin assignment (PLAZA 5.0)

HRD1 E3 ligase complex (7):
Cc00_g10760, Cc01_g12630, Cc02_g00340, Cc02_g08050, Cc04_g06210, Cc06_g07640, Cc08_g12200

Substrate extraction (4):
Cc02_g04610 Cc06_g10660 Cc07_g00410 Cc09_g01870

Substrate processing (4):
Cc07_g03830, Cc02_g31990, Cc11_g15020, Cc02_g17900

Delivery to (5):
Cc04_g05410, Cc05_g15480, Cc07_g08860, Cc07_g11700, Cc00_g12400

MapMan bin: Protein homeostasis > ubiquitin-proteasome system > membrane-associated protein degradation > ER-associated protein degradation (ERAD)
Identifier: 19.2.4.2
Parent bin: Protein homeostasis > ubiquitin-proteasome system > membrane-associated protein degradation
Child terms with annotated genes: Protein homeostasis > ubiquitin-proteasome system > membrane-associated protein degradation > ER-associated protein degradation (ERAD) > HRD1 E3 ubiquitin ligase complex (7); Protein homeostasis > ubiquitin-proteasome system > membrane-associated protein degradation > ER-associated protein degradation (ERAD) > substrate extraction (4); Protein homeostasis > ubiquitin-proteasome system > membrane-associated protein degradation > ER-associated protein degradation (ERAD) > substrate processing (4); Protein homeostasis > ubiquitin-proteasome system > membrane-associated protein degradation > ER-associated protein degradation (ERAD) > delivery to proteasome (5)
